Pathway: Phosphotransferase system (PTS) - Pseudoalteromonas tunicata
KEGG pathway ptu02060
Organism: Pseudoalteromonas tunicata (Prokaryotes > Bacteria > other Gammaproteobacteria > Pseudoalteromonas)
Genes are placed on KEGG's reference pathway by orthology. The organism may not use every step.
Class: Environmental Information Processing > Membrane transport

## Interactions and regulation (reference wiring, genes placed by orthology)
* Key: -> activation, -| inhibition, => induced expression, =| repressed expression, --- binding, -+- dissociation, ..> indirect effect, -/- lost interaction, ... state change.
* D-Glucose is linked to crr (relation type not given)
* crr is linked to D-Glucose 6-phosphate (relation type not given)
* Maltose/D-Glucose is linked to crr (relation type not given)
* crr is linked to Maltose 6'-phosphate/D-Glucose 6-phosphate (relation type not given)
* ptsP -> npr (phosphorylation)
* npr -> ptsN (phosphorylation)
* Arbutin/Salicin/Cellobiose is linked to crr (relation type not given)
* crr is linked to Arbutin 6-phosphate/Salicin 6-phosphate/6-Phospho-beta-D-glucosyl-(1,4)-D-glucose (relation type not given)
* Nitrogen is linked to ptsN (relation type not given)
* alpha,alpha-Trehalose is linked to crr (relation type not given)
* crr is linked to alpha,alpha'-Trehalose 6-phosphate (relation type not given)
* N-Acetylmuramate is linked to crr (relation type not given)
* crr is linked to N-Acetylmuramic acid 6-phosphate (relation type not given)

## Genes
* crr (PTUN_a1781): PTS system, glucose-specific IIA component [K02777; EC 2.7.1.-]
* ptsP (PTUN_a3202): phosphotransferase system, enzyme I, PtsP [K08484; EC 2.7.3.9]
* npr (PTUN_a3920): phosphocarrier protein NPr [K08485]
* ptsN (PTUN_a3918): PTS system, nitrogen regulatory IIA component [K02806; EC 2.7.1.-]
